L-phenylalanine biosynthesis in Candidatus Tremblayella phenacoccinincola

Class: Amino-acid biosynthesis. Proteins placed by automatic annotation (unreviewed entries).

Sub-pathway: phenylpyruvate from prephenate
Step 1 of 1: chorismate mutase (EC 5.4.99.5). Genes: pheA (TPPER_00072, A0A2G0V748)
  chorismate = prephenate [RHEA:13897]
